A KEGG organism pathway
Organism: Kosakonia sacchari (Prokaryotes > Bacteria > Enterobacteria > Kosakonia)
The steps and any description are KEGG's general ones. This genome's genes are matched to them by orthology.

Reactions
- L-Selenocysteine => L-Alanine + Hydrogen selenide. L-Selenocysteine + Reduced acceptor <=> Hydrogen selenide + L-Alanine + Acceptor (R03599, EC 4.4.1.16). Catalysed by cysteine desulfurase / selenocysteine lyase: C813_04765.
- Hydrogen selenide => Selenophosphoric acid. ATP + Hydrogen selenide + H2O <=> AMP + Selenophosphoric acid + Orthophosphate (R03595, EC 2.7.9.3). Catalysed by selenide, water dikinase: C813_24720.
- L-Seryl-tRNA(Sec) + Selenophosphoric acid => L-Selenocysteinyl-tRNA(Sec). L-Seryl-tRNA(Sec) + Selenophosphoric acid <=> L-Selenocysteinyl-tRNA(Sec) + Orthophosphate (R08219, EC 2.9.1.1). Catalysed by L-seryl-tRNA(Ser) seleniumtransferase: C813_12575, C813_16250.
- Selenate => Adenylyl selenate. ATP + Selenate <=> Diphosphate + Adenylyl selenate (R04929, EC 2.7.7.4). Catalysed by sulfate adenylyltransferase subunit 1: C813_20125; sulfate adenylyltransferase subunit 2: C813_20120.
- Se-Methyl-L-selenocysteine => Methaneselenol. Se-Methyl-L-selenocysteine + H2O <=> Pyruvate + Ammonia + Methaneselenol (R09366, EC 4.4.1.1). Catalysed by cystathionine gamma-lyase: C813_19825.
- L-Selenocysteine => L-Selenocystathionine. O-Phosphorylhomoserine + L-Selenocysteine <=> L-Selenocystathionine + Orthophosphate (R04944, EC 2.5.1.48). Catalysed by cystathionine gamma-synthase: C813_14830.
- L-Selenocystathionine => Selenohomocysteine. L-Selenocystathionine + H2O <=> Selenohomocysteine + Ammonia + Pyruvate (R04941, EC 4.4.1.13). Catalysed by cysteine-S-conjugate beta-lyase: C813_18940; cysteine-S-conjugate beta-lyase: C813_24640.
- Selenohomocysteine => L-Selenomethionine. Selenohomocysteine + 5-Methyltetrahydropteroyltri-L-glutamate <=> L-Selenomethionine + Tetrahydropteroyltri-L-glutamate (R09365, EC 2.1.1.13, 2.1.1.14). Catalysed by 5-methyltetrahydrofolate--homocysteine methyltransferase: C813_13990; 5-methyltetrahydropteroyltriglutamate--homocysteine methyltransferase: C813_14395.
- L-Selenomethionine => Methaneselenol. L-Selenomethionine + H2O <=> Methaneselenol + Ammonia + 2-Oxobutanoate (R04770, EC 4.4.1.1). Catalysed by cystathionine gamma-lyase: C813_19825.
- L-Selenomethionine => Selenomethionyl-tRNA(Met). ATP + L-Selenomethionine + tRNA(Met) <=> AMP + Diphosphate + Selenomethionyl-tRNA(Met) (R04773, EC 6.1.1.10). Catalysed by methionyl-tRNA synthetase: metG (C813_23770).
- L-Selenocysteine => L-Selenocystathionine. O-Succinyl-L-homoserine + L-Selenocysteine <=> L-Selenocystathionine + Succinate (R04946, EC 2.5.1.48). Catalysed by cystathionine gamma-synthase: C813_14830.
- Selenite => Hydrogen selenide. Hydrogen selenide + 3 NADP+ + 3 H2O <=> Selenite + 3 NADPH + 5 H+ (R03596, EC 1.8.1.9). Catalysed by thioredoxin reductase (NADPH): C813_06920.
- Methylselenic acid => Methaneselenol. 2 NADPH + 2 H+ + Methylselenic acid <=> 2 NADP+ + 2 H2O + Methaneselenol (R09372, EC 1.8.1.9). Catalysed by thioredoxin reductase (NADPH): C813_06920.

Other genes on the map
- C813_24585: dimethyl sulfoxide reductase subunit

Name of this pathway: Selenocompound metabolism - Kosakonia sacchari
KEGG pathway ksa00450
Class: Metabolism > Metabolism of other amino acids
